MapMan bin: Chromatin organisation > chromatin remodeling complexes > ATPase core components > Snf2-like group
Species: Arabidopsis thaliana
Database: MapMan bin assignment (Mercator4 X4, Ensembl Plants 39)
Identifier: 12.4.1.1
Parent bin: Chromatin organisation > chromatin remodeling complexes > ATPase core components
Child terms with annotated genes: Chromatin organisation > chromatin remodeling complexes > ATPase core components > Snf2-like group > Alc chromatin remodeling factor (1); Chromatin organisation > chromatin remodeling complexes > ATPase core components > Snf2-like group > Chd1 chromatin remodeling factor (1); Chromatin organisation > chromatin remodeling complexes > ATPase core components > Snf2-like group > Snf2 chromatin remodeling factor (3); Chromatin organisation > chromatin remodeling complexes > ATPase core components > Snf2-like group > Iswi chromatin remodeling factor (2); Chromatin organisation > chromatin remodeling complexes > ATPase core components > Snf2-like group > Chd3/Mi-2 chromatin remodeling factor (3)

Chromatin organisation > chromatin remodeling complexes > ATPase core components > Snf2-like group > Alc chromatin remodeling factor (1):
- ASG3 (SNF2 domain-containing protein / helicase domain-containing protein)

Chromatin organisation > chromatin remodeling complexes > ATPase core components > Snf2-like group > Chd1 chromatin remodeling factor (1):
CHR5

Chromatin organisation > chromatin remodeling complexes > ATPase core components > Snf2-like group > Snf2 chromatin remodeling factor (3):
BRM, CHR23, SYD

Chromatin organisation > chromatin remodeling complexes > ATPase core components > Snf2-like group > Iswi chromatin remodeling factor (2):
- CHR11 (chromatin-remodeling protein 11)
- CHR17 (chromatin remodeling factor17)

Chromatin organisation > chromatin remodeling complexes > ATPase core components > Snf2-like group > Chd3/Mi-2 chromatin remodeling factor (3):
CHR4, PKR2, PKL
